IMP biosynthesis via de novo pathway in Leuconostoc carnosum JB16

Class: Purine metabolism. Proteins placed by automatic annotation (unreviewed entries).

Sub-pathway: IMP from 5-formamido-1-(5-phospho-D-ribosyl)imidazole-4-carboxamide
Step 1 of 1: IMP cyclohydrolase (EC 3.5.4.10); phosphoribosylaminoimidazolecarboxamide formyltransferase (EC 2.1.2.3). Genes: purH (C270_04970, K0DAN8)
  IMP + H2O = 5-formamido-1-(5-phospho-D-ribosyl)imidazole-4-carboxamide [RHEA:18445]
  (6R)-10-formyltetrahydrofolate + 5-amino-1-(5-phospho-beta-D-ribosyl)imidazole-4-carboxamide = 5-formamido-1-(5-phospho-D-ribosyl)imidazole-4-carboxamide + (6S)-5,6,7,8-tetrahydrofolate [RHEA:22192]

Sub-pathway: N(1)-(5-phospho-D-ribosyl)glycinamide from 5-phospho-alpha-D-ribose 1-diphosphate
Step 1 of 2: amidophosphoribosyltransferase (EC 2.4.2.14). Genes: purF (C270_04985, K0DAQ5)
  5-phospho-beta-D-ribosylamine + L-glutamate + diphosphate = 5-phospho-alpha-D-ribose 1-diphosphate + L-glutamine + H2O [RHEA:14905]
Step 2 of 2: phosphoribosylamine--glycine ligase (EC 6.3.4.13). Genes: purD (C270_04960, K0DAQ2)
  5-phospho-beta-D-ribosylamine + glycine + ATP = N(1)-(5-phospho-beta-D-ribosyl)glycinamide + ADP + phosphate + H(+) [RHEA:17453]

Sub-pathway: N(2)-formyl-N(1)-(5-phospho-D-ribosyl)glycinamide from N(1)-(5-phospho-D-ribosyl)glycinamide (10-formyl THF route)
Step 1 of 1: phosphoribosylglycinamide formyltransferase 1 (EC 2.1.2.2). Genes: purN (C270_04975, K0DD31)
  N(1)-(5-phospho-beta-D-ribosyl)glycinamide + (6R)-10-formyltetrahydrofolate = N(2)-formyl-N(1)-(5-phospho-beta-D-ribosyl)glycinamide + (6S)-5,6,7,8-tetrahydrofolate + H(+) [RHEA:15053]

Sub-pathway: 5-amino-1-(5-phospho-D-ribosyl)imidazole from N(2)-formyl-N(1)-(5-phospho-D-ribosyl)glycinamide
Step 1 of 2: phosphoribosylformylglycinamidine synthase (EC 6.3.5.3). Genes: purL (C270_04990, K0D7J8), purS (C270_05000, K0DD33)
  N(2)-formyl-N(1)-(5-phospho-beta-D-ribosyl)glycinamide + L-glutamine + ATP + H2O = 2-formamido-N(1)-(5-O-phospho-beta-D-ribosyl)acetamidine + L-glutamate + ADP + phosphate + H(+) [RHEA:17129]
Step 1 of 2: phosphoribosylformylglycinamidine synthase (EC 6.3.5.3); glutaminase (EC 3.5.1.2). Genes: purQ (C270_04995, K0DAP2)
  N(2)-formyl-N(1)-(5-phospho-beta-D-ribosyl)glycinamide + L-glutamine + ATP + H2O = 2-formamido-N(1)-(5-O-phospho-beta-D-ribosyl)acetamidine + L-glutamate + ADP + phosphate + H(+) [RHEA:17129]
  L-glutamine + H2O = L-glutamate + NH4(+) [RHEA:15889]
Step 2 of 2: phosphoribosylformylglycinamidine cyclo-ligase (EC 6.3.3.1). Genes: purM (C270_04980, K0DE86)
  2-formamido-N(1)-(5-O-phospho-beta-D-ribosyl)acetamidine + ATP = 5-amino-1-(5-phospho-beta-D-ribosyl)imidazole + ADP + phosphate + H(+) [RHEA:23032]

Sub-pathway: 5-amino-1-(5-phospho-D-ribosyl)imidazole-4-carboxylate from 5-amino-1-(5-phospho-D-ribosyl)imidazole (N5-CAIR route)
Step 1 of 2: 5-(carboxyamino)imidazole ribonucleotide synthase (EC 6.3.4.18). Genes: purK (C270_05010, K0DAQ9)
  5-amino-1-(5-phospho-beta-D-ribosyl)imidazole + hydrogencarbonate + ATP = 5-carboxyamino-1-(5-phospho-D-ribosyl)imidazole + ADP + phosphate + 2 H(+) [RHEA:19317]
Step 2 of 2: 5-(carboxyamino)imidazole ribonucleotide mutase (EC 5.4.99.18). Genes: purE (C270_05015, K0D7K0)
  5-carboxyamino-1-(5-phospho-D-ribosyl)imidazole + H(+) = 5-amino-1-(5-phospho-D-ribosyl)imidazole-4-carboxylate [RHEA:13193]

Sub-pathway: 5-amino-1-(5-phospho-D-ribosyl)imidazole-4-carboxamide from 5-amino-1-(5-phospho-D-ribosyl)imidazole-4-carboxylate
Step 1 of 2: phosphoribosylaminoimidazolesuccinocarboxamide synthase (EC 6.3.2.6). Genes: purC (C270_05005, K0DE89)
  5-amino-1-(5-phospho-D-ribosyl)imidazole-4-carboxylate + L-aspartate + ATP = (2S)-2-[5-amino-1-(5-phospho-beta-D-ribosyl)imidazole-4-carboxamido]succinate + ADP + phosphate + 2 H(+) [RHEA:22628]
Step 2 of 2: adenylosuccinate lyase (EC 4.3.2.2). Genes: C270_04940 (K0D7J1)
  (2S)-2-[5-amino-1-(5-phospho-beta-D-ribosyl)imidazole-4-carboxamido]succinate = 5-amino-1-(5-phospho-beta-D-ribosyl)imidazole-4-carboxamide + fumarate [RHEA:23920]
  N(6)-(1,2-dicarboxyethyl)-AMP = fumarate + AMP [RHEA:16853]
